Organism: Calamus simplicifolius
Source: MapMan bin assignment (PLAZA 5.0)

Genes assigned to this bin (4):
CALSI_Maker00018000, CALSI_Maker00026872, CALSI_Maker00029163, CALSI_Maker00034981

MapMan bin: Cell cycle organisation > DNA replication > elongation > single-stranded-DNA binding RPA complex > component RPA2
Identifier: 13.2.3.5.2
Parent bin: Cell cycle organisation > DNA replication > elongation > single-stranded-DNA binding RPA complex
